RNA biosynthesis > transcriptional regulation > WRKY transcription factor activity > transcription factor (WRKY)
Erigeron canadensis, MapMan bin assignment (PLAZA 5.0)

Identifier: 15.5.22.1
Parent bin: RNA biosynthesis > transcriptional regulation > WRKY transcription factor activity

Genes assigned to this bin (68):
ECA232G0185, ECA232G0904, ECA232G1654, ECA232G2344, ECA232G2397, ECA232G2747, ECA232G4613, ECA233G0002, ECA233G0116, ECA233G0246, ECA233G2158, ECA233G2400, ECA233G3859, ECA233G6219, ECA234G0934, ECA234G1262, ECA234G1815, ECA234G2634, ECA234G3548, ECA234G3662, ECA234G3888, ECA234G4589, ECA236G0056, ECA236G0288, ECA236G0872,
ECA236G1389, ECA236G1498, ECA236G1544, ECA236G1959, ECA236G2093, ECA236G4341, ECA236G4454, ECA236G4856, ECA238G1665, ECA238G2146, ECA238G4039, ECA238G4392, ECA240G0782, ECA240G1071, ECA240G1262, ECA240G1284, ECA240G1749, ECA240G2469, ECA240G3413, ECA240G3743, ECA240G3822, ECA240G4333, ECA246G0837, ECA246G2734, ECA246G2874,
ECA246G3236, ECA246G4033, ECA246G4087, ECA246G4857, ECA246G4966, ECA247G0532, ECA247G1068, ECA247G1679, ECA247G2166, ECA247G2169, ECA247G3203, ECA247G3523, ECA247G3742, ECA247G3949, ECA247G3965, ECA248G0984, ECA248G2496, ECA248G3482
